Organism: Corynebacterium spheniscorum. Proteins placed by automatic annotation (unreviewed entries).

Member: 3-hydroxyisobutyrate dehydrogenase (EC 1.1.1.31). Genes: SAMN05660282_00439 (A0A1I2QI49)
  3-hydroxy-2-methylpropanoate + NAD(+) = 2-methyl-3-oxopropanoate + NADH + H(+) [RHEA:17681]

Pathway: L-valine degradation (amino-acid degradation) in Corynebacterium spheniscorum.
